Organism: Beta vulgaris
Source: MapMan bin assignment (PLAZA 5.0)

Component SWIB (2):
EL10Ac4g08090, EL10Ac6g15667

MapMan bin: Chromatin organisation > organelle machinery > SWI-B chromatin-remodeling complexes
Identifier: 12.6.1
Parent bin: Chromatin organisation > organelle machinery
Child terms with annotated genes: Chromatin organisation > organelle machinery > SWI-B chromatin-remodeling complexes > component SWIB (2)
